Citrate cycle (TCA cycle) in Aliivibrio sp.
Subsystem of Aliivibrio_sp__A37_bc81__testmultiplegenomes_RAST_fbamodel_SEED_model (TheMEMOLab/SalmonMicrobialGenomeAtlas_SMGA), a genome-scale metabolic model of Aliivibrio sp.. It holds 11 reactions and 9 genes.
The model file names no subsystems; reactions are grouped by the subsystem or pathway that their identifiers have in BiGG, VMH, KEGG or MetaCyc, so a group may be only a fragment of its pathway.

1. (S)-malate:NAD+ oxidoreductase (rxn00248_c0), EC 1.1.1.299, 1.1.1.37
   NAD + L-Malate <-> NADH + Oxaloacetate + H+  (cytosol_0)
   Genes: Aliivibrio_sp._A37_bc81__testmultiplegenomes.RAST.CDS.2325

2. acetyl CoA oxaloacetate C acetyltransferase thioester hydrolysing (rxn00256_c0), EC 2.3.3.1, 2.3.3.16, 2.3.3.3
   H2O + Acetyl-CoA + Oxaloacetate -> CoA + H+ + Citrate  (cytosol_0)
   Genes: Aliivibrio_sp._A37_bc81__testmultiplegenomes.RAST.CDS.201

3. citrate hydro lyase cis aconitate forming (rxn00974_c0), EC 4.2.1.3, 4.2.1.4
   Citrate <-> H2O + cis-Aconitate  (cytosol_0)
   Genes: Aliivibrio_sp._A37_bc81__testmultiplegenomes.RAST.CDS.1642

4. isocitrate hydro lyase cis aconitate forming (rxn01388_c0), EC 4.2.1.3
   Isocitrate <-> H2O + cis-Aconitate  (cytosol_0)
   Genes: Aliivibrio_sp._A37_bc81__testmultiplegenomes.RAST.CDS.1642

5. Succinate:CoA ligase (ADP-forming) (rxn00285_c0), EC 6.2.1.5
   ATP + CoA + Succinate <-> ADP + Phosphate + Succinyl-CoA  (cytosol_0)
   Genes: Aliivibrio_sp._A37_bc81__testmultiplegenomes.RAST.CDS.208 and Aliivibrio_sp._A37_bc81__testmultiplegenomes.RAST.CDS.209

6. succinyl-CoA:enzyme N6-(dihydrolipoyl)lysine S-succinyltransferase (rxn01872_c0), EC 2.3.1.61
   Succinyl-CoA + Dihydrolipoamide <-> CoA + S-Succinyldihydrolipoamide  (cytosol_0)
   Genes: Aliivibrio_sp._A37_bc81__testmultiplegenomes.RAST.CDS.207

7. 3-Carboxy-1-hydroxypropyl-ThPP:lipoamde (rxn02376_c0), EC 1.2.4.2
   Lipoamide + 3-Carboxy-1-hydroxypropyl-ThPP <-> TPP + S-Succinyldihydrolipoamide  (cytosol_0)
   Genes: Aliivibrio_sp._A37_bc81__testmultiplegenomes.RAST.CDS.206

8. 2-Oxoglutarate:Thiamin diphosphate 2-oxidoreductase(decarboxylating (rxn00441_c0), EC 1.2.4.2
   2-Oxoglutarate + TPP + H+ -> CO2 + 3-Carboxy-1-hydroxypropyl-ThPP  (cytosol_0)
   Genes: Aliivibrio_sp._A37_bc81__testmultiplegenomes.RAST.CDS.206

9. S malate hydro lyase fumarate forming (rxn00799_c0), EC 4.2.1.2
   L-Malate <-> H2O + Fumarate  (cytosol_0)
   Genes: Aliivibrio_sp._A37_bc81__testmultiplegenomes.RAST.CDS.592

10. Isocitrate:NADP+ oxidoreductase (decarboxylating) (rxn01387_c0), EC 1.1.1.42
   NADP + Isocitrate <-> NADPH + H+ + Oxalosuccinate  (cytosol_0)
   Genes: Aliivibrio_sp._A37_bc81__testmultiplegenomes.RAST.CDS.1274

11. oxalosuccinate carboxy lyase 2 oxoglutarate forming (rxn00199_c0), EC 1.1.1.42, 4.1.1.-
   H+ + Oxalosuccinate -> CO2 + 2-Oxoglutarate  (cytosol_0)
   Genes: Aliivibrio_sp._A37_bc81__testmultiplegenomes.RAST.CDS.1274